Siroheme biosynthesis in Stutzerimonas degradans

Class: Porphyrin-containing compound metabolism. Proteins placed by automatic annotation (unreviewed entries).

Sub-pathway: precorrin-2 from uroporphyrinogen III
Step 1 of 1: uroporphyrinogen-III C-methyltransferase (EC 2.1.1.107); precorrin-2 dehydrogenase (EC 1.3.1.76); sirohydrochlorin ferrochelatase (EC 4.99.1.4). Genes: cobA (CXK95_10905, A0A8E2QE56)
  uroporphyrinogen III + 2 S-adenosyl-L-methionine = precorrin-2 + 2 S-adenosyl-L-homocysteine + H(+) [RHEA:32459]
  precorrin-2 + NAD(+) = sirohydrochlorin + NADH + 2 H(+) [RHEA:15613]
  siroheme + 2 H(+) = sirohydrochlorin + Fe(2+) [RHEA:24360]

Not placed at a step:
Other members. Genes: cobA (CXK95_03310, A0A4P9DWB5)
